Lipoprotein biosynthesis (N-acyl transfer) in Hydrogenothermus marinus

Class: Protein modification. Proteins placed by automatic annotation (unreviewed entries).

Member: apolipoprotein N-acyltransferase (EC 2.3.1.269). Genes: lnt (CLV39_0795, A0A3M0BIE4)
  N-terminal S-1,2-diacyl-sn-glyceryl-L-cysteinyl-[lipoprotein] + a glycerophospholipid = N-acyl-S-1,2-diacyl-sn-glyceryl-L-cysteinyl-[lipoprotein] + a 2-acyl-sn-glycero-3-phospholipid + H(+) [RHEA:48228]
